Pathway: Toluene degradation - Pseudomonas savastanoi pv. phaseolicola 1448A
KEGG pathway psp00623
Organism: Pseudomonas savastanoi pv. phaseolicola 1448A (Prokaryotes > Bacteria > other Gammaproteobacteria > Pseudomonas)
The steps and any description are KEGG's general ones. This genome's genes are matched to them by orthology.
Class: Metabolism > Xenobiotics biodegradation and metabolism

Reactions
  Benzaldehyde => Benzoate. Benzaldehyde + NAD+ + H2O <=> Benzoate + NADH + H+ (R01419, EC 1.2.1.28). Catalysed by benzaldehyde dehydrogenase (NAD): xylC (PSPPH_2427).
  3-Hydroxybenzaldehyde => 3-Hydroxybenzoate. 3-Hydroxybenzaldehyde + NAD+ + H2O <=> 3-Hydroxybenzoate + NADH + H+ (R07667, EC 1.2.1.28). Catalysed by benzaldehyde dehydrogenase (NAD): xylC.
  4-Hydroxybenzaldehyde => 4-Hydroxybenzoate. 4-Hydroxybenzaldehyde + NAD+ + H2O <=> 4-Hydroxybenzoate + NADH + H+ (R01293, EC 1.2.1.28). Catalysed by benzaldehyde dehydrogenase (NAD): xylC.
